Organism: Rattus norvegicus (translated from human by orthology)

Regulation collected from pathway and interaction resources:
Arid3a acts on [this gene product] [SPIKE; PMID 12193717]
Foxp3 regulates transcription of [this gene product] [HTRIdb; PMID 20554955]
Transcription factors without a cited paper, each regulates transcription of [this gene product]: Arid3a [TFe, DoRothEA confidence A]

Target: A0A8I5Y9S1
Identifier: A0A8I5Y9S1